EMBL GEMs Labrenzia alexandrii DFL 11: Transport, Outer Membrane
Organism: Labrenzia alexandrii DFL 11
29 reactions and 9 genes.
The model file names no subsystems; reactions are grouped by the subsystem or pathway that their identifiers have in BiGG, VMH, KEGG or MetaCyc, so a group may be only a fragment of its pathway.

reaction | equation | compartment | EC | gene rule | PMID
Ketogluconate transport via diffusion  extracellular to periplasm | 2-Dehydro-D-gluconate [extracellular space] <-> 2-Dehydro-D-gluconate [periplasm] | several | - | - | -
3,4DHBZt2 | 3,4-Dihydroxybenzoate [extracellular space] <-> 3,4-Dihydroxybenzoate [periplasm] | several | - | WP_008196563.1 | -
4-hydroxybenzaldehyde transport via diffusion (extracellular to periplasm) | 4-Hydroxybenzaldehyde [extracellular space] <-> 4-Hydroxybenzaldehyde [periplasm] | several | - | WP_008192700.1 | -
4-Hydroxybenzoate transport (extracellular) | 4-Hydroxybenzoate [extracellular space] <-> 4-Hydroxybenzoate [periplasm] | several | - | WP_008192700.1 | -
Adenosine transport via diffusion (extracellular to periplasm) | Adenosine [extracellular space] <-> Adenosine [periplasm] | several | - | - | -
Arsenate transporter (extracellular to periplasm) | Arsenate [extracellular space] <-> Arsenate [periplasm] | several | - | WP_008192700.1 | -
Butanol transport via diffusion (extracellular to periplasm) | Butanol [extracellular space] <-> Butanol [periplasm] | several | - | WP_008192700.1 | -
Benzaldehyde transport via diffusion (Extra-organism to periplasm) | Benzaldehyde [periplasm] <-> Benzaldehyde [extracellular space] | several | - | WP_008192700.1 | -
Fatty acid (dodecanoate) transport via facilitated irreversible diffusion (extracellular to periplasm) | Dodecanoate (n-C12:0) [extracellular space] -> Dodecanoate (n-C12:0) [periplasm] | several | - | WP_008197175.1 | -
Fe-enterobactin transport via ton system (extracellular) | Fe-enterobactin [extracellular space] + H+ [periplasm] -> H+ [cytosol] + Fe-enterobactin [periplasm] | several | - | - | -
Guanine transport via diffusion (extracellular to periplasm) | Guanine [extracellular space] <-> Guanine [periplasm] | several | - | WP_008192700.1 | -
Bicarbonate transport via diffusion (extracellular to periplasm) | Bicarbonate [extracellular space] <-> Bicarbonate [periplasm] | several | - | - | -
Hexadecanoate transport via facilitated irreversible diffusion (extracellular to periplasm) | Hexadecanoate (n-C16:0) [extracellular space] -> Hexadecanoate (n-C16:0) [periplasm] | several | - | WP_008197175.1 | -
Hexadecenoate transport via facilitated irreversible diffusion (extracellular to periplasm) | Hexadecenoate (n-C16:1) [extracellular space] -> Hexadecenoate (n-C16:1) [periplasm] | several | - | WP_008197175.1 | -
4-hydroxyphenylacetate transport via diffusion (extracellular to periplasm) | 4-Hydroxyphenylacetate [extracellular space] <-> 4-Hydroxyphenylacetate [periplasm] | several | - | WP_008195196.1 or WP_008197054.1 | -
KDO(2)-lipid IV A transport via vector (periplasm to extracellular) | KDO(2)-lipid IV(A) [periplasm] -> KDO(2)-lipid IV(A) [extracellular space] | several | - | - | -
Octadecanoate transport via facilitated irreversible diffusion (extracellular to periplasm) | Octadecanoate (n-C18:0) [extracellular space] -> Octadecanoate (n-C18:0) [periplasm] | several | - | WP_008197175.1 | -
Octadecenoate (n-C18:1) transport via facilitated irreversible diffusion (extracellular to periplasm) | Octadecenoate (n-C18:1) [extracellular space] -> Octadecenoate (n-C18:1) [periplasm] | several | - | WP_008197175.1 | -
Oxalate:Formate antiporter (extracellular to periplasm) | Oxalate [extracellular space] <-> Oxalate [periplasm] | several | - | WP_008192700.1 | -
Salmochelin S4 Fe III transport via ton system extracellular | H+ [periplasm] + Salmochelin-S4-Fe-III [extracellular space] -> H+ [cytosol] + Salmochelin-S4-Fe-III [periplasm] | several | - | - | -
Toluene  outer membrane porin transport | Toluene [extracellular space] <-> Toluene [periplasm] | several | - | WP_008192700.1 | -
Tetradecanoate transport via facilitated irreversible diffusion (extracellular to periplasm) | Tetradecanoate (n-C14:0) [extracellular space] -> Tetradecanoate (n-C14:0) [periplasm] | several | - | WP_008197175.1 | -
Tetradecenoate transport via facilitated irreversible diffusion (extracellular to periplasm) | Tetradecenoate (n-C14:1) [extracellular space] -> Tetradecenoate (n-C14:1) [periplasm] | several | - | WP_008197175.1 | -
Uridine transport via diffusion (extracellular to periplasm) | Uridine [extracellular space] <-> Uridine [periplasm] | several | - | - | -
Vanillin transport via diffusion  extracellular to periplasm | Vanillin [extracellular space] <-> Vanillin [periplasm] | several | - | - | -
Novobiocin transport via diffusion (extracellular to periplasm) | Novobiocin [extracellular space] <-> Novobiocin [periplasm] | several | - | none (spontaneous) | -
Novobiocin transport via TolC system | H+ [periplasm] + Novobiocin [periplasm] -> H+ [cytosol] + Novobiocin [extracellular space] | several | - | (WP_008188997.1 and WP_008197212.1 and WP_040450575.1) or (WP_008193670.1 and WP_008197212.1 and WP_040450575.1) | -
Rifampin transport via diffusion (extracellular to periplasm) | Rifampin [extracellular space] <-> Rifampin [periplasm] | several | - | none (spontaneous) | -
Rifampin transport via TolC system | H+ [periplasm] + Rifampin [periplasm] -> H+ [cytosol] + Rifampin [extracellular space] | several | - | (WP_008188997.1 and WP_008197212.1 and WP_040450575.1) or (WP_008193670.1 and WP_008197212.1 and WP_040450575.1) | -

Genes: WP_008196563.1, WP_008192700.1, WP_008197175.1, WP_008195196.1, WP_008197054.1, WP_008188997.1, WP_008197212.1, WP_040450575.1, WP_008193670.1